# Riboflavin metabolism - Paracoccus seriniphilus
KEGG pathway psew00740
Organism: Paracoccus seriniphilus (Prokaryotes > Bacteria > Alphaproteobacteria > Paracoccus)
Derived from the reference map by orthology, which does not show that the pathway is active here.
Class: Metabolism > Metabolism of cofactors and vitamins

## Riboflavin biosynthesis, plants and bacteria, GTP => riboflavin/FMN/FAD (module M00125, partly present)
(1) GTP => 2,5-Diamino-6-(5-phospho-D-ribosylamino)pyrimidin-4(3H)-one. GTP + 4 H2O <=> Formate + 2,5-Diamino-6-(5-phospho-D-ribosylamino)pyrimidin-4(3H)-one + 2 Orthophosphate (R00425, EC 3.5.4.25). Catalysed by GTP cyclohydrolase II: ribA (JHW44_00200); 3,4-dihydroxy 2-butanone 4-phosphate synthase / GTP cyclohydrolase II: ribB (JHW44_07745).
(2) 2,5-Diamino-6-(5-phospho-D-ribosylamino)pyrimidin-4(3H)-one => 5-Amino-6-(5'-phosphoribosylamino)uracil. 2,5-Diamino-6-(5-phospho-D-ribosylamino)pyrimidin-4(3H)-one + H2O <=> 5-Amino-6-(5'-phosphoribosylamino)uracil + Ammonia (R03459, EC 3.5.4.26). Catalysed by diaminohydroxyphosphoribosylaminopyrimidine deaminase / 5-amino-6-(5-phosphoribosylamino)uracil reductase: ribD (JHW44_07770).
(3) 5-Amino-6-(5'-phosphoribosylamino)uracil => 5-Amino-6-(5'-phospho-D-ribitylamino)uracil. 5-Amino-6-(5'-phospho-D-ribitylamino)uracil + NADP+ <=> 5-Amino-6-(5'-phosphoribosylamino)uracil + NADPH + H+ (R03458, EC 1.1.1.193). Catalysed by diaminohydroxyphosphoribosylaminopyrimidine deaminase / 5-amino-6-(5-phosphoribosylamino)uracil reductase: ribD.
(4) 5-Amino-6-(5'-phospho-D-ribitylamino)uracil => 5-Amino-6-(1-D-ribitylamino)uracil. Reaction R07280. No gene is listed for this step.
(5) New starting compound: D-Ribulose 5-phosphate => L-3,4-Dihydroxybutan-2-one 4-phosphate. D-Ribulose 5-phosphate <=> L-3,4-Dihydroxybutan-2-one 4-phosphate + Formate (R07281, EC 4.1.99.12). Catalysed by 3,4-dihydroxy 2-butanone 4-phosphate synthase / GTP cyclohydrolase II: ribB.
(6) 5-Amino-6-(1-D-ribitylamino)uracil + L-3,4-Dihydroxybutan-2-one 4-phosphate => 6,7-Dimethyl-8-(D-ribityl)lumazine. 5-Amino-6-(1-D-ribitylamino)uracil + L-3,4-Dihydroxybutan-2-one 4-phosphate <=> 6,7-Dimethyl-8-(D-ribityl)lumazine + 2 H2O + Orthophosphate (R04457, EC 2.5.1.78). Catalysed by 6,7-dimethyl-8-ribityllumazine synthase: JHW44_07740, JHW44_11165.
(7) 6,7-Dimethyl-8-(D-ribityl)lumazine => Riboflavin. 2 6,7-Dimethyl-8-(D-ribityl)lumazine <=> Riboflavin + 5-Amino-6-(1-D-ribitylamino)uracil (R00066, EC 2.5.1.9). Catalysed by riboflavin synthase: JHW44_07750.
(8) Riboflavin => FMN. ATP + Riboflavin <=> ADP + FMN (R00549, EC 2.7.1.26). Catalysed by riboflavin kinase / FMN adenylyltransferase: JHW44_08440.
(9) FMN => FAD. ATP + FMN <=> Diphosphate + FAD (R00161, EC 2.7.7.2). Catalysed by riboflavin kinase / FMN adenylyltransferase: JHW44_08440.

## Further reactions
* FMN => Reduced FMN. Reduced FMN + NAD+ <=> FMN + NADH + H+ (R05705, EC 1.5.1.42). Catalysed by sulfoquinovose monooxygenase component: JHW44_14405.
* Reduced FMN => Dimethylbenzimidazole. Reduced FMN + Oxygen <=> Dimethylbenzimidazole + D-Erythrose 4-phosphate + H2O (R09083, EC 1.13.11.79). Catalysed by 5,6-dimethylbenzimidazole synthase: bluB (JHW44_15990).

## Compounds on the reference map, across all species
FAD; GTP; FMN; D-Ribulose 5-phosphate; Dimethylallyl diphosphate; Riboflavin; Ribitol; Reduced riboflavin; 5-Amino-6-(5'-phosphoribosylamino)uracil; 2,5-Diamino-6-(5-phospho-D-ribosylamino)pyrimidin-4(3H)-one; FADH2; Prenol; Lumichrome; Reduced FMN; Dimethylbenzimidazole; 6,7-Dimethyl-8-(D-ribityl)lumazine; 5-Amino-6-(5'-phospho-D-ribitylamino)uracil; 5-Amino-6-(1-D-ribitylamino)uracil; 7-Hydroxy-6-methyl-8-ribityllumazine; L-3,4-Dihydroxybutan-2-one 4-phosphate; 2-Amino-5-formylamino-6-(5-phospho-D-ribosylamino)pyrimidin-4(3H)-one; 2,5-Diamino-6-(5-phospho-D-ribitylamino)pyrimidin-4(3H)-one; Dimethylallyl phosphate; Prenylated FMNH2

## Related pathways
* Pentose phosphate pathway; Pentose and glucuronate interconversions; Purine metabolism; Porphyrin metabolism; Terpenoid backbone biosynthesis
